Protein biosynthesis > ribosome biogenesis > small ribosomal subunit (SSU) > SSU proteome > component uS12
Chenopodium quinoa, MapMan bin assignment (MapMan store resource 546)

Identifier: 17.1.3.1.17
Parent bin: Protein biosynthesis > ribosome biogenesis > small ribosomal subunit (SSU) > SSU proteome

Genes assigned to this bin (21):
aur62004917-ra, aur62010460-ra, aur62011168-ra, aur62011879-ra, aur62013609-ra, aur62014231-ra, aur62015129-ra, aur62019695-ra, aur62020793-ra, aur62020794-ra, aur62021014-ra, aur62024184-ra, aur62024984-ra, aur62024985-ra, aur62025292-ra, aur62026891-ra, aur62027060-ra, aur62027911-ra, aur62027912-ra, aur62034125-ra, aur62038466-ra
